Organism: Zymoseptoria tritici IPO323. Proteins placed by automatic annotation (unreviewed entries).

Other members. Genes: MgABFB2 (MYCGRDRAFT_70396, F9X6G8), MgABFA2 (MYCGRDRAFT_40215, F9XA68), MYCGRDRAFT_71466 (F9XAA3), MgABN1 (MYCGRDRAFT_105323, F9XHT6), ABFa (MYCGRDRAFT_111130, F9XLY3)

Pathway: L-arabinan degradation (glycan metabolism) in Zymoseptoria tritici IPO323.
